Glycolysis in Termitidicoccus mucosus

Class: Carbohydrate degradation. Proteins placed by automatic annotation (unreviewed entries).

Sub-pathway: D-glyceraldehyde 3-phosphate and glycerone phosphate from D-glucose
Step 2 of 4: glucose-6-phosphate isomerase (EC 5.3.1.9). Genes: AW736_10585 (A0A178IJB7), AW736_10565 (A0A178IKE2), pgi (AW736_06765, A0A178ILE6)
  alpha-D-glucose 6-phosphate = beta-D-fructose 6-phosphate [RHEA:11816]
Step 3 of 4: diphosphate--fructose-6-phosphate 1-phosphotransferase (EC 2.7.1.90). Genes: pfp (AW736_13365, A0A178IHC6), pfp (AW736_15885, A0A178II26)
  beta-D-fructose 6-phosphate + diphosphate = beta-D-fructose 1,6-bisphosphate + phosphate + H(+) [RHEA:13613]

Sub-pathway: D-glyceraldehyde 3-phosphate from glycerone phosphate
Step 1 of 1: triose-phosphate isomerase (EC 5.3.1.1). Genes: tpiA (AW736_19925, A0A178ID41)
  D-glyceraldehyde 3-phosphate = dihydroxyacetone phosphate [RHEA:18585]

Sub-pathway: pyruvate from D-glyceraldehyde 3-phosphate
Step 2 of 5: phosphoglycerate kinase (EC 2.7.2.3). Genes: pgk (AW736_19920, A0A178IE79)
  (2R)-3-phosphoglycerate + ATP = (2R)-3-phospho-glyceroyl phosphate + ADP [RHEA:14801]
Step 3 of 5: phosphoglycerate mutase (2,3-diphosphoglycerate-dependent) (EC 5.4.2.11); phosphoglycerate mutase (2,3-diphosphoglycerate-independent) (EC 5.4.2.12). Genes: gpmI (AW736_14355, A0A178IGK0)
  (2R)-2-phosphoglycerate = (2R)-3-phosphoglycerate [RHEA:15901]
Step 4 of 5: phosphopyruvate hydratase (EC 4.2.1.11). Genes: eno (AW736_13660, A0A178IGZ9), eno (AW736_09590, A0A178IJW6)
  (2R)-2-phosphoglycerate = phosphoenolpyruvate + H2O [RHEA:10164]
Step 5 of 5: pyruvate kinase (EC 2.7.1.40). Genes: AW736_20835 (A0A178IEX0)
  pyruvate + ATP = phosphoenolpyruvate + ADP + H(+) [RHEA:18157]

Not placed at a step:
Other members. Genes: eno (AW736_05730, A0A178INT4)
